Arginine and proline metabolism - Cydia strobilella (spruce-seed moth)
KEGG pathway cstb00330
Organism: Cydia strobilella (spruce-seed moth) (Eukaryotes > Animals > Insects > Lepidoptera)
The steps and any description are KEGG's general ones. This genome's genes are matched to them by orthology.
Class: Metabolism > Amino acid metabolism

[Proline metabolism (module M00972, complete in this genome)]
Step 1: L-Ornithine <=> L-Glutamate 5-semialdehyde. L-Ornithine + 2-Oxoglutarate <=> L-Glutamate 5-semialdehyde + L-Glutamate (R00667, EC 2.6.1.13). Catalysed by ornithine--oxo-acid transaminase: Oat (134755597).
Step 2: L-Glutamate 5-semialdehyde <=> (S)-1-Pyrroline-5-carboxylate. L-Glutamate 5-semialdehyde <=> (S)-1-Pyrroline-5-carboxylate + H2O (R03314). Non-enzymatic.
Step 3: (S)-1-Pyrroline-5-carboxylate <=> L-Proline. L-Proline + NAD+ <=> (S)-1-Pyrroline-5-carboxylate + NADH + H+ (R01248, EC 1.5.1.2). Catalysed by pyrroline-5-carboxylate reductase: P5cr (134751463), P5cr-2 (134751469). Alternatively: L-Proline + NADP+ <=> (S)-1-Pyrroline-5-carboxylate + NADPH + H+ (R01251, EC 1.5.1.2). Catalysed by pyrroline-5-carboxylate reductase: P5cr, P5cr-2.
Step 4: L-Proline => (S)-1-Pyrroline-5-carboxylate. L-Proline + Quinone <=> (S)-1-Pyrroline-5-carboxylate + Hydroquinone (R01253, EC 1.5.5.2). Catalysed by proline dehydrogenase: slgA (134750066).

[Proline biosynthesis, glutamate => proline (module M00015, complete in this genome)]
Step 1: L-Glutamate => L-Glutamyl 5-phosphate. ATP + L-Glutamate <=> ADP + L-Glutamyl 5-phosphate (R00239, EC 2.7.2.11). Catalysed by delta-1-pyrroline-5-carboxylate synthetase: P5CS (134744556).
Step 2: L-Glutamyl 5-phosphate => L-Glutamate 5-semialdehyde. L-Glutamate 5-semialdehyde + Orthophosphate + NADP+ <=> L-Glutamyl 5-phosphate + NADPH + H+ (R03313, EC 1.2.1.41). Catalysed by delta-1-pyrroline-5-carboxylate synthetase: P5CS.
Step 3: L-Glutamate 5-semialdehyde <=> (S)-1-Pyrroline-5-carboxylate. L-Glutamate 5-semialdehyde <=> (S)-1-Pyrroline-5-carboxylate + H2O (R03314). Non-enzymatic.
Step 4: (S)-1-Pyrroline-5-carboxylate <=> L-Proline. Reaction R01251 (P5cr, P5cr-2), as in step 3 of module M00972.

[GABA biosynthesis, eukaryotes, putrescine => GABA (module M00135, complete in this genome)]
Step 1: Putrescine => N-Acetylputrescine. Reaction R01156. No gene is listed for this step.
Step 2: N-Acetylputrescine => N4-Acetylaminobutanal. N-Acetylputrescine + H2O + Oxygen <=> N4-Acetylaminobutanal + Ammonia + Hydrogen peroxide (R04025, EC 1.4.3.4). Catalysed by monoamine oxidase: shps (134755615).
Step 3: N4-Acetylaminobutanal => 4-Acetamidobutanoate. N4-Acetylaminobutanal + NAD+ + H2O <=> 4-Acetamidobutanoate + NADH + H+ (R05050, EC 1.2.1.3). Catalysed by aldehyde dehydrogenase (NAD+): 134742642, 134742653, 134743607, 134743608, 134743609, 134743610, Aldh (134749003), Aldh-III (134749541); aldehyde dehydrogenase family 7 member A1: Aldh7A1 (134742024).
Step 4: 4-Acetamidobutanoate => 4-Aminobutanoate. Reaction R01987. No gene is listed for this step.

[Polyamine biosynthesis, arginine => agmatine => putrescine => spermidine (module M00133, partly present)]
Step 1: L-Arginine => Agmatine. Reaction R00566. No gene is listed for this step.
Step 2: Agmatine => Putrescine. Reaction R01157. No gene is listed for this step.
Step 3: New starting compound: S-Adenosyl-L-methionine => S-Adenosylmethioninamine. S-Adenosyl-L-methionine + H+ <=> S-Adenosylmethioninamine + CO2 (R00178, EC 4.1.1.50). Catalysed by S-adenosylmethionine decarboxylase: SamDC (134746819).
Step 4: S-Adenosylmethioninamine + Putrescine => Spermidine. S-Adenosylmethioninamine + Putrescine <=> 5'-Methylthioadenosine + Spermidine (R01920, EC 2.5.1.16). Catalysed by spermidine synthase: SpdS (134743098).

[Further reactions]
- L-Glutamate 5-semialdehyde => L-Glutamate. L-Glutamate 5-semialdehyde + NADP+ + H2O <=> L-Glutamate + NADPH + H+ (R13148, EC 1.2.1.88). Catalysed by 1-pyrroline-5-carboxylate dehydrogenase: P5CDh1 (134754074).
- L-Arginine => L-Ornithine. L-Arginine + H2O <=> L-Ornithine + Urea (R00551, EC 3.5.3.1). Catalysed by arginase: arg (134753967).
- L-Arginine => L-Arginine phosphate. ATP + L-Arginine <=> ADP + L-Arginine phosphate (R00554, EC 2.7.3.3). Catalysed by arginine kinase: AK (134755664).
- L-Arginine => N(omega)-Hydroxyarginine. L-Arginine + Oxygen + NADPH + H+ <=> N(omega)-Hydroxyarginine + NADP+ + H2O (R00558, EC 1.14.13.39). Catalysed by nitric-oxide synthase, brain: 134742438, 134742442.
- N(omega)-Hydroxyarginine => Nitric oxide. NADPH + 2 N(omega)-Hydroxyarginine + 2 Oxygen + H+ <=> NADP+ + 2 Nitric oxide + 2 L-Citrulline + 2 H2O (R00111, EC 1.14.13.39). Catalysed by nitric-oxide synthase, brain: 134742438, 134742442.
- 4-Aminobutanoate => Homocarnosine. Homocarnosine + H2O <=> 4-Aminobutanoate + L-Histidine (R01992, EC 3.4.13.18). Catalysed by cytosolic nonspecific dipeptidase: Cndp2 (134754630).
- 4-Aminobutyraldehyde => 4-Aminobutanoate. 4-Aminobutyraldehyde + NADP+ + H2O <=> 4-Aminobutanoate + NADPH + H+ (R01986, EC 1.2.1.3). Catalysed by aldehyde dehydrogenase (NAD+): 134742642, 134742653, 134743607, 134743608, 134743609, 134743610, Aldh, Aldh-III; aldehyde dehydrogenase family 7 member A1: Aldh7A1.
- 4-Aminobutyraldehyde => 4-Aminobutanoate. 4-Aminobutyraldehyde + NAD+ + H2O <=> 4-Aminobutanoate + NADH + H+ (R02549, EC 1.2.1.3). Catalysed by aldehyde dehydrogenase (NAD+): 134742642, 134742653, 134743607, 134743608, 134743609, 134743610, Aldh, Aldh-III; aldehyde dehydrogenase family 7 member A1: Aldh7A1.
- Putrescine => N-Acetylputrescine. Acetyl-CoA + Putrescine <=> CoA + N-Acetylputrescine (R01154, EC 2.3.1.57). Catalysed by diamine N-acetyltransferase: 134754439.
- S-Adenosylmethioninamine + Spermidine => Spermine. S-Adenosylmethioninamine + Spermidine <=> 5'-Methylthioadenosine + Spermine (R02869, EC 2.5.1.22). Catalysed by spermine synthase: Sms (134743175).
- Spermine => Spermidine. Spermine + Oxygen + H2O <=> Spermidine + 3-Aminopropanal + Hydrogen peroxide (R09076, EC 1.5.3.16). Catalysed by spermine oxidase: 134745016, 134753117, 134753275, 134753395.
- L-Glutamate 5-semialdehyde => L-Glutamate. L-Glutamate 5-semialdehyde + NAD+ + H2O <=> L-Glutamate + NADH + H+ (R00245, EC 1.2.1.88). Catalysed by 1-pyrroline-5-carboxylate dehydrogenase: P5CDh1.
- (S)-1-Pyrroline-5-carboxylate => L-Glutamate. (S)-1-Pyrroline-5-carboxylate + NAD+ + 2 H2O <=> L-Glutamate + NADH + H+ (R00707, EC 1.2.1.88). Catalysed by 1-pyrroline-5-carboxylate dehydrogenase: P5CDh1.
- L-Proline => Hydroxyproline. L-Proline + 2-Oxoglutarate + Oxygen <=> Hydroxyproline + Succinate + CO2 (R01252, EC 1.14.11.2). Catalysed by prolyl 4-hydroxylase: PH4alphaEFB (134742860).
- L-1-Pyrroline-3-hydroxy-5-carboxylate => Hydroxyproline. Hydroxyproline + NAD+ <=> L-1-Pyrroline-3-hydroxy-5-carboxylate + NADH + H+ (R03291, EC 1.5.1.2). Catalysed by pyrroline-5-carboxylate reductase: P5cr, P5cr-2.
- L-1-Pyrroline-3-hydroxy-5-carboxylate => Hydroxyproline. Hydroxyproline + NADP+ <=> L-1-Pyrroline-3-hydroxy-5-carboxylate + NADPH + H+ (R03293, EC 1.5.1.2). Catalysed by pyrroline-5-carboxylate reductase: P5cr, P5cr-2.
- L-4-Hydroxyglutamate semialdehyde => L-erythro-4-Hydroxyglutamate. L-erythro-4-Hydroxyglutamate + NADH + H+ <=> L-4-Hydroxyglutamate semialdehyde + NAD+ + H2O (R05051, EC 1.2.1.88). Catalysed by 1-pyrroline-5-carboxylate dehydrogenase: P5CDh1.
- L-erythro-4-Hydroxyglutamate => (4R)-4-Hydroxy-2-oxoglutarate. L-erythro-4-Hydroxyglutamate + 2-Oxoglutarate <=> (4R)-4-Hydroxy-2-oxoglutarate + L-Glutamate (R05052, EC 2.6.1.1). Catalysed by aspartate aminotransferase, cytoplasmic: Got1 (134754353); aspartate aminotransferase, mitochondrial: Got2 (134740778).
- L-1-Pyrroline-3-hydroxy-5-carboxylate => L-erythro-4-Hydroxyglutamate. L-1-Pyrroline-3-hydroxy-5-carboxylate + NAD+ + 2 H2O <=> L-erythro-4-Hydroxyglutamate + NADH + H+ (R04444, EC 1.2.1.88). Catalysed by 1-pyrroline-5-carboxylate dehydrogenase: P5CDh1.
- L-1-Pyrroline-3-hydroxy-5-carboxylate => L-erythro-4-Hydroxyglutamate. L-1-Pyrroline-3-hydroxy-5-carboxylate + NADP+ + 2 H2O <=> L-erythro-4-Hydroxyglutamate + NADPH + H+ (R04445, EC 1.2.1.88). Catalysed by 1-pyrroline-5-carboxylate dehydrogenase: P5CDh1.
- D-Proline => 1-Pyrroline-2-carboxylate. D-Proline + Oxygen <=> 1-Pyrroline-2-carboxylate + Hydrogen peroxide (R02894, EC 1.4.3.3). Catalysed by D-amino-acid oxidase: Daao2 (134749104).
- Peptide => L-Proline. Peptide + H2O <=> L-Proline + Peptide (R00135, EC 3.4.11.5). Catalysed by cytosol aminopeptidase: 134744968, S-Lap (134754290).

[Modules complete in this genome]
- GABA biosynthesis, eukaryotes, putrescine => GABA (M00135)
- Proline biosynthesis, glutamate => proline (M00015)
- Proline degradation, proline => glutamate (M00970)
- Proline metabolism (M00972)
